Aminosugar metabolism in Paenibacillus ihuae GD6
Subsystem of AGORA2 Paenibacillus ihuae GD6, a genome-scale metabolic model of Paenibacillus ihuae GD6, version 2.01. It holds 12 reactions and 24 genes.
Reactions are grouped by the subsystem they have in other AGORA2 strains.

- N-acetyl-D-glucosamine 6-phosphate(2-) + H2O → Acetate + D-Glucosamine 6-phosphate in the cytoplasm. N-Acetylglucosamine-6-Phosphate Deacetylase (EC 3.5.1.25), encoded by AQR02_RS23480.
- D-Glucosamine 6-phosphate + H2O → D-Fructose 6-phosphate + Ammonium in the cytoplasm. Glucosamine-6-Phosphate Deaminase (EC 3.5.99.6), encoded by AQR02_RS23475.
- D-Fructose 6-phosphate + L-glutamine → D-Glucosamine 6-phosphate + L-glutamate in the cytoplasm. Glutamine-Fructose-6-Phosphate Transaminase (EC 2.6.1.16), encoded by AQR02_RS27670.
- N,N-diacetylchitobiose + H2O ⇌ 2 N-acetyl-D-glucosamine in the cytoplasm. Hexosaminidase (EC 3.2.1.52), encoded by AQR02_RS26065 or AQR02_RS00805 or AQR02_RS10180.
- N-acetyl-D-glucosamine ⇌ N-acetyl-D-mannosamine in the cytoplasm. N-Acetylglucosamine 2-Epimerase (EC 5.1.3.8), encoded by AQR02_RS04870.
- N-acetyl-D-mannosamine + H2O + Phosphoenolpyruvate → N-acetylneuraminate + phosphate in the cytoplasm. N-acetylneuraminate synthase (EC 2.5.1.56, 4.1.3.19), encoded by AQR02_RS18085.
- H2O + UDP-N-acetyl-alpha-D-glucosamine(2-) ⇌ N-acetyl-D-mannosamine + H+ + UDP in the cytoplasm. UDP-N-acetyl-D-glucosamine 2-epimerase (Hydrolysis) (EC 3.2.1.183, 5.1.3.14, 5.1.3.7), encoded by AQR02_RS20470 or AQR02_RS23530 or AQR02_RS22930.
- N-Acetyl-D-glucosamine 1-phosphate + H+ + UTP → Diphosphate + UDP-N-acetyl-alpha-D-glucosamine(2-) in the cytoplasm. UDP-N-Acetylglucosamine Diphosphorylase (EC 2.7.7.23), encoded by AQR02_RS30525 and AQR02_RS30525.
- UDP-N-acetyl-alpha-D-glucosamine(2-) ⇌ UDP-N-acetyl-D-mannosamine in the cytoplasm. UDP-N-acetylglucosamine 2-epimerase (EC 5.1.3.14), encoded by AQR02_RS23530 or AQR02_RS22930 or AQR02_RS20470.
- UDP-N-acetyl-D-mannosamine + Undecaprenyl diphospho N-acetyl-glucosamine ⇌ N-Acetyl-beta-D-mannosaminyl-1,4-N-acetyl-D- glucosaminyldiphosphoundecaprenol + H+ + UDP in the cytoplasm. beta-1,4-N-acetylmannosaminyltransferase (EC 2.4.1.187), encoded by AQR02_RS00860 or AQR02_RS01565 or AQR02_RS20345.
- UDP-N-acetyl-alpha-D-glucosamine(2-) ⇌ UDP-N-acetyl-D-galactosamine(2-) in the cytoplasm. UDP-N-Acetylglucosamine 4-Epimerase (EC 5.1.3.7), encoded by AQR02_RS04985 or AQR02_RS24370 or AQR02_RS23515 or AQR02_RS22950 or AQR02_RS06600 or AQR02_RS18125.
- Phosphoenolpyruvate + UDP-N-acetyl-alpha-D-glucosamine(2-) ⇌ phosphate + UDP-N-acetyl-3-O-(1-carboxyvinyl)-D-glucosamine in the cytoplasm. UDP-N-acetylglucosamine 1-carboxyvinyltransferase (EC 2.5.1.7), encoded by AQR02_RS20410 or AQR02_RS18575 or AQR02_RS30700.